Phosphatidylglycerol biosynthesis in Danio rerio

Class: Phospholipid metabolism. Proteins placed by automatic annotation (unreviewed entries).

Sub-pathway: phosphatidylglycerol from CDP-diacylglycerol
Step 1 of 2: CDP-diacylglycerol--glycerol-3-phosphate 1-phosphatidyltransferase (EC 2.7.8.5). Genes: pgs1 (F1RDT5)
  a CDP-1,2-diacyl-sn-glycerol + sn-glycerol 3-phosphate = a 1,2-diacyl-sn-glycero-3-phospho-(1'-sn-glycero-3'-phosphate) + CMP + H(+) [RHEA:12593]
